Glutathione metabolism in Croceivirga radicis

Class: Sulfur metabolism. Proteins placed by automatic annotation (unreviewed entries).

Member: glutathione gamma-glutamate hydrolase (EC 3.4.19.13); gamma-glutamyltransferase (EC 2.3.2.2). Genes: BUL40_05345 (A0A1V6LSW3)
  glutathione + H2O = L-cysteinylglycine + L-glutamate [RHEA:28807]
  an S-substituted glutathione + H2O = an S-substituted L-cysteinylglycine + L-glutamate [RHEA:59468]
  an N-terminal (5-L-glutamyl)-[peptide] + an alpha-amino acid = 5-L-glutamyl amino acid + an N-terminal L-alpha-aminoacyl-[peptide] [RHEA:23904]
